Organism: Petunia axillaris
Source: PlantRegMap (part 2 of 2)
Method: promoter scan with the factor's binding motif, no further support

Genes with the motif in their promoter, continued:
Peaxi162Scf00285g00006, Peaxi162Scf00285g00311, Peaxi162Scf00285g00512, Peaxi162Scf00285g00931, Peaxi162Scf00286g00116, Peaxi162Scf00286g00937, Peaxi162Scf00286g01046, Peaxi162Scf00289g00074, Peaxi162Scf00290g00001, Peaxi162Scf00290g00615, Peaxi162Scf00293g00041, Peaxi162Scf00293t00051, Peaxi162Scf00295g00097, Peaxi162Scf00297g01017, Peaxi162Scf00298g00105, Peaxi162Scf00299g00004, Peaxi162Scf00299g00082, Peaxi162Scf00299g00342, Peaxi162Scf00299g00345, Peaxi162Scf00299g00534, Peaxi162Scf00299g00850, Peaxi162Scf00299g10019, Peaxi162Scf00300g00017, Peaxi162Scf00300g00088, Peaxi162Scf00300g00828,
Peaxi162Scf00302g00311, Peaxi162Scf00304g00085, Peaxi162Scf00304g00616, Peaxi162Scf00304g00620, Peaxi162Scf00304g00833, Peaxi162Scf00304g01019, Peaxi162Scf00305g00106, Peaxi162Scf00305g00521, Peaxi162Scf00306g00059, Peaxi162Scf00307g00011, Peaxi162Scf00309g00027, Peaxi162Scf00309g00331, Peaxi162Scf00309g00810, Peaxi162Scf00311g00515, Peaxi162Scf00311g01314, Peaxi162Scf00313g00818, Peaxi162Scf00314g00041, Peaxi162Scf00314g00096, Peaxi162Scf00314g00323, Peaxi162Scf00314g00330, Peaxi162Scf00314g00426, Peaxi162Scf00314g00540, Peaxi162Scf00314g00734, Peaxi162Scf00314g00825, Peaxi162Scf00314g00832,
Peaxi162Scf00315g00026, Peaxi162Scf00315g00099, Peaxi162Scf00316g00526, Peaxi162Scf00318g00024, Peaxi162Scf00319g00521, Peaxi162Scf00320g00051, Peaxi162Scf00321g00008, Peaxi162Scf00321g00037, Peaxi162Scf00321g00124, Peaxi162Scf00324g00032, Peaxi162Scf00324g00334, Peaxi162Scf00326g00710, Peaxi162Scf00328g00015, Peaxi162Scf00328g00219, Peaxi162Scf00329g00432, Peaxi162Scf00329g00433, Peaxi162Scf00329g00813, Peaxi162Scf00330g00029, Peaxi162Scf00330g00620, Peaxi162Scf00332g00512, Peaxi162Scf00332g00759, Peaxi162Scf00333g00033, Peaxi162Scf00334g00098, Peaxi162Scf00334g00114, Peaxi162Scf00335g00009,
Peaxi162Scf00335g01514, Peaxi162Scf00336g00087, Peaxi162Scf00336g00132, Peaxi162Scf00336g00172, Peaxi162Scf00337g00313, Peaxi162Scf00337g00718, Peaxi162Scf00338g00230, Peaxi162Scf00338g00813, Peaxi162Scf00339g00079, Peaxi162Scf00341g00819, Peaxi162Scf00341g00821, Peaxi162Scf00342g00025, Peaxi162Scf00342g00111, Peaxi162Scf00342g00113, Peaxi162Scf00344g01511, Peaxi162Scf00345g00041, Peaxi162Scf00345g01013, Peaxi162Scf00347g00058, Peaxi162Scf00347g01022, Peaxi162Scf00348g00214, Peaxi162Scf00348t00091, Peaxi162Scf00349g00066, Peaxi162Scf00350g00103, Peaxi162Scf00350g00216, Peaxi162Scf00351g00122,
Peaxi162Scf00351g00322, Peaxi162Scf00351g00616, Peaxi162Scf00353g00001, Peaxi162Scf00354g00224, Peaxi162Scf00357g00524, Peaxi162Scf00357g00622, Peaxi162Scf00357g00724, Peaxi162Scf00357g00730, Peaxi162Scf00358g00036, Peaxi162Scf00359g00118, Peaxi162Scf00360g00024, Peaxi162Scf00360g00812, Peaxi162Scf00361g00312, Peaxi162Scf00362g00025, Peaxi162Scf00362g00532, Peaxi162Scf00362g00546, Peaxi162Scf00362g00634, Peaxi162Scf00362g00635, Peaxi162Scf00362g00717, Peaxi162Scf00362g00848, Peaxi162Scf00362g01036, Peaxi162Scf00362g01167, Peaxi162Scf00362g01179, Peaxi162Scf00364g00024, Peaxi162Scf00365g00021,
Peaxi162Scf00365g00110, Peaxi162Scf00365g00930, Peaxi162Scf00366g00003, Peaxi162Scf00366g00528, Peaxi162Scf00366g00813, Peaxi162Scf00367g00096, Peaxi162Scf00367g00726, Peaxi162Scf00370g00071, Peaxi162Scf00372g00061, Peaxi162Scf00372g01213, Peaxi162Scf00372g01312, Peaxi162Scf00373g00139, Peaxi162Scf00373g01416, Peaxi162Scf00374g00114, Peaxi162Scf00374g00514, Peaxi162Scf00374g00620, Peaxi162Scf00375g00210, Peaxi162Scf00376g00324, Peaxi162Scf00376g00836, Peaxi162Scf00377g00022, Peaxi162Scf00378g00062, Peaxi162Scf00378g00827, Peaxi162Scf00379g00015, Peaxi162Scf00379g00054, Peaxi162Scf00379g00079,
Peaxi162Scf00380g00219, Peaxi162Scf00381g00079, Peaxi162Scf00381g00610, Peaxi162Scf00386g00926, Peaxi162Scf00389g00028, Peaxi162Scf00389g00623, Peaxi162Scf00390g00079, Peaxi162Scf00390g00126, Peaxi162Scf00390g00324, Peaxi162Scf00390g00826, Peaxi162Scf00391g00434, Peaxi162Scf00391g00733, Peaxi162Scf00392g00028, Peaxi162Scf00392g00315, Peaxi162Scf00393g00021, Peaxi162Scf00393g00041, Peaxi162Scf00393g00098, Peaxi162Scf00394g00022, Peaxi162Scf00394g00093, Peaxi162Scf00394g00815, Peaxi162Scf00395t00071, Peaxi162Scf00397g00517, Peaxi162Scf00397g00524, Peaxi162Scf00401g00025, Peaxi162Scf00401g00087,
Peaxi162Scf00403g00031, Peaxi162Scf00403g00114, Peaxi162Scf00404g00007, Peaxi162Scf00404g00021, Peaxi162Scf00404g00102, Peaxi162Scf00406g00019, Peaxi162Scf00406g00111, Peaxi162Scf00407g00039, Peaxi162Scf00407g00312, Peaxi162Scf00408g00711, Peaxi162Scf00412g00712, Peaxi162Scf00413g00075, Peaxi162Scf00413g00088, Peaxi162Scf00415g00003, Peaxi162Scf00415g00312, Peaxi162Scf00415g00517, Peaxi162Scf00417g00029, Peaxi162Scf00417g01021, Peaxi162Scf00418g00928, Peaxi162Scf00418g01019, Peaxi162Scf00419g00024, Peaxi162Scf00419g00035, Peaxi162Scf00420g00064, Peaxi162Scf00420g00087, Peaxi162Scf00420g00234,
Peaxi162Scf00420g00251, Peaxi162Scf00420g00452, Peaxi162Scf00420g00548, Peaxi162Scf00420g00563, Peaxi162Scf00420g00913, Peaxi162Scf00421g00006, Peaxi162Scf00421g00007, Peaxi162Scf00421g00021, Peaxi162Scf00421g00028, Peaxi162Scf00421g00330, Peaxi162Scf00421g00416, Peaxi162Scf00423g00074, Peaxi162Scf00423g00131, Peaxi162Scf00423g00132, Peaxi162Scf00427g00067, Peaxi162Scf00428g00076, Peaxi162Scf00428g00417, Peaxi162Scf00428g01020, Peaxi162Scf00428g01027, Peaxi162Scf00429g00512, Peaxi162Scf00432g00081, Peaxi162Scf00435g01211, Peaxi162Scf00436g00007, Peaxi162Scf00436g00119, Peaxi162Scf00438g00823,
Peaxi162Scf00439g00529, Peaxi162Scf00440g00046, Peaxi162Scf00440g00059, Peaxi162Scf00442g00413, Peaxi162Scf00442g00524, Peaxi162Scf00442g00821, Peaxi162Scf00445g01021, Peaxi162Scf00446g00055, Peaxi162Scf00446g00611, Peaxi162Scf00449g00414, Peaxi162Scf00449g00825, Peaxi162Scf00450g00037, Peaxi162Scf00450g00316, Peaxi162Scf00451g00005, Peaxi162Scf00451g00617, Peaxi162Scf00451g00619, Peaxi162Scf00452g00844, Peaxi162Scf00455g00019, Peaxi162Scf00456g00017, Peaxi162Scf00457g00004, Peaxi162Scf00459g00081, Peaxi162Scf00460g00052, Peaxi162Scf00460g00511, Peaxi162Scf00461g00008, Peaxi162Scf00461g00107,
Peaxi162Scf00461g01117, Peaxi162Scf00463g00018, Peaxi162Scf00463g00324, Peaxi162Scf00467g00612, Peaxi162Scf00467g00812, Peaxi162Scf00469g00065, Peaxi162Scf00474g00216, Peaxi162Scf00474g00519, Peaxi162Scf00474g00523, Peaxi162Scf00476g00039, Peaxi162Scf00476g00721, Peaxi162Scf00479g00065, Peaxi162Scf00479g00119, Peaxi162Scf00480g00023, Peaxi162Scf00481g00001, Peaxi162Scf00481g00003, Peaxi162Scf00483g00321, Peaxi162Scf00486g00056, Peaxi162Scf00490g00022, Peaxi162Scf00490g00310, Peaxi162Scf00493g00016, Peaxi162Scf00493g00116, Peaxi162Scf00493g00219, Peaxi162Scf00496g00005, Peaxi162Scf00496g00815,
Peaxi162Scf00497g00076, Peaxi162Scf00498g00079, Peaxi162Scf00498g00731, Peaxi162Scf00500g00034, Peaxi162Scf00503g00112, Peaxi162Scf00515g00013, Peaxi162Scf00516g00122, Peaxi162Scf00516g00423, Peaxi162Scf00516g00670, Peaxi162Scf00518g00011, Peaxi162Scf00521g00006, Peaxi162Scf00521g00028, Peaxi162Scf00521g00815, Peaxi162Scf00522g00009, Peaxi162Scf00525g00007, Peaxi162Scf00525g00079, Peaxi162Scf00527g00736, Peaxi162Scf00528g00220, Peaxi162Scf00536g00044, Peaxi162Scf00536t00052, Peaxi162Scf00537g00314, Peaxi162Scf00538g00230, Peaxi162Scf00538g00314, Peaxi162Scf00538g00523, Peaxi162Scf00539g00717,
Peaxi162Scf00540g00015, Peaxi162Scf00540g00037, Peaxi162Scf00540g00126, Peaxi162Scf00540g10015, Peaxi162Scf00541g00526, Peaxi162Scf00541g00538, Peaxi162Scf00541g00613, Peaxi162Scf00541g00631, Peaxi162Scf00542g00012, Peaxi162Scf00542g00622, Peaxi162Scf00543g00110, Peaxi162Scf00543g00216, Peaxi162Scf00544g00313, Peaxi162Scf00545g00034, Peaxi162Scf00546g00328, Peaxi162Scf00547g00042, Peaxi162Scf00547g00710, Peaxi162Scf00548g00113, Peaxi162Scf00548g00418, Peaxi162Scf00549g00224, Peaxi162Scf00549g00428, Peaxi162Scf00549g00436, Peaxi162Scf00550g00549, Peaxi162Scf00552g00045, Peaxi162Scf00553g00216,
Peaxi162Scf00554g00052, Peaxi162Scf00554g00420, Peaxi162Scf00554g00924, Peaxi162Scf00560g00212, Peaxi162Scf00563g00007, Peaxi162Scf00563g00316, Peaxi162Scf00563g00414, Peaxi162Scf00563g00533, Peaxi162Scf00565g00002, Peaxi162Scf00565g00716, Peaxi162Scf00565g00719, Peaxi162Scf00566g00219, Peaxi162Scf00566g00220, Peaxi162Scf00569g00002, Peaxi162Scf00569g00315, Peaxi162Scf00569g00415, Peaxi162Scf00570g00714, Peaxi162Scf00571g00532, Peaxi162Scf00573g00063, Peaxi162Scf00574g00092, Peaxi162Scf00574g00116, Peaxi162Scf00575g00058, Peaxi162Scf00575g00212, Peaxi162Scf00575g00313, Peaxi162Scf00576g00011,
Peaxi162Scf00577g00411, Peaxi162Scf00579g00048, Peaxi162Scf00579g00211, Peaxi162Scf00579g00319, Peaxi162Scf00580g00110, Peaxi162Scf00582g00015, Peaxi162Scf00583g00215, Peaxi162Scf00583g00221, Peaxi162Scf00584g00022, Peaxi162Scf00584g00112, Peaxi162Scf00585g00029, Peaxi162Scf00586g00512, Peaxi162Scf00586g00514, Peaxi162Scf00589g00224, Peaxi162Scf00597g00824, Peaxi162Scf00599g00047, Peaxi162Scf00602t00001, Peaxi162Scf00603g00213, Peaxi162Scf00604g00010, Peaxi162Scf00605g00011, Peaxi162Scf00608g00323, Peaxi162Scf00608g00919, Peaxi162Scf00610g00014, Peaxi162Scf00611g00063, Peaxi162Scf00611g00064,
Peaxi162Scf00612g00122, Peaxi162Scf00612g00138, Peaxi162Scf00612g00210, Peaxi162Scf00613g00816, Peaxi162Scf00615g00312, Peaxi162Scf00615g00514, Peaxi162Scf00616g00315, Peaxi162Scf00618g00017, Peaxi162Scf00618g00751, Peaxi162Scf00619g00024, Peaxi162Scf00620g00120, Peaxi162Scf00620g00921, Peaxi162Scf00621g00043, Peaxi162Scf00622g00016, Peaxi162Scf00624g00918, Peaxi162Scf00628g00413, Peaxi162Scf00629g00026, Peaxi162Scf00629g00121, Peaxi162Scf00635g00716, Peaxi162Scf00635g00920, Peaxi162Scf00638g00002, Peaxi162Scf00643g00035, Peaxi162Scf00643g00112, Peaxi162Scf00643g00432, Peaxi162Scf00643g00645,
Peaxi162Scf00646g00019, Peaxi162Scf00647g00129, Peaxi162Scf00648g10013, Peaxi162Scf00648g10016, Peaxi162Scf00650g00037, Peaxi162Scf00650g00312, Peaxi162Scf00650g00345, Peaxi162Scf00650g00346, Peaxi162Scf00658g00009, Peaxi162Scf00658g00636, Peaxi162Scf00658g00811, Peaxi162Scf00662g00415, Peaxi162Scf00663g00319, Peaxi162Scf00668g00119, Peaxi162Scf00668g00445, Peaxi162Scf00672g00010, Peaxi162Scf00673g00034, Peaxi162Scf00674g00213, Peaxi162Scf00676g00220, Peaxi162Scf00677g00036, Peaxi162Scf00677g00330, Peaxi162Scf00677g00333, Peaxi162Scf00677g00334, Peaxi162Scf00678g00019, Peaxi162Scf00679g00013,
Peaxi162Scf00679g00214, Peaxi162Scf00680g00037, Peaxi162Scf00681g00002, Peaxi162Scf00681g00331, Peaxi162Scf00681g00412, Peaxi162Scf00681g00435, Peaxi162Scf00681g00436, Peaxi162Scf00683g00023, Peaxi162Scf00683g00456, Peaxi162Scf00684g00012, Peaxi162Scf00684g00045, Peaxi162Scf00684g00330, Peaxi162Scf00684g00568, Peaxi162Scf00684g00571, Peaxi162Scf00684g00573, Peaxi162Scf00685g00013, Peaxi162Scf00688g00440, Peaxi162Scf00691g00115, Peaxi162Scf00691g00222, Peaxi162Scf00691g00518, Peaxi162Scf00692g00525, Peaxi162Scf00694g00430, Peaxi162Scf00694g00439, Peaxi162Scf00695g00022, Peaxi162Scf00695g00516,
Peaxi162Scf00698g00417, Peaxi162Scf00699g00210, Peaxi162Scf00699g00415, Peaxi162Scf00700g00026, Peaxi162Scf00700g00139, Peaxi162Scf00700g00630, Peaxi162Scf00700g10034, Peaxi162Scf00703g00011, Peaxi162Scf00703g00025, Peaxi162Scf00708g00012, Peaxi162Scf00710g00051, Peaxi162Scf00710g00052, Peaxi162Scf00710g00416, Peaxi162Scf00710g00522, Peaxi162Scf00711g00113, Peaxi162Scf00714g00528, Peaxi162Scf00716g00016, Peaxi162Scf00716g00110, Peaxi162Scf00719g00516, Peaxi162Scf00720g00025, Peaxi162Scf00722g00001, Peaxi162Scf00722g00412, Peaxi162Scf00724t00031, Peaxi162Scf00725g00414, Peaxi162Scf00732g00008,
Peaxi162Scf00732g00233, Peaxi162Scf00732g10014, Peaxi162Scf00739g00126, Peaxi162Scf00739g00426, Peaxi162Scf00740g00014, Peaxi162Scf00740g00124, Peaxi162Scf00740g00432, Peaxi162Scf00740t00021, Peaxi162Scf00744g00024, Peaxi162Scf00744g00220, Peaxi162Scf00744g00336, Peaxi162Scf00744g00339, Peaxi162Scf00745g00016, Peaxi162Scf00748g00096, Peaxi162Scf00750g00057, Peaxi162Scf00751g00217, Peaxi162Scf00751t00061, Peaxi162Scf00753g00064, Peaxi162Scf00753g00331, Peaxi162Scf00757g00049, Peaxi162Scf00757g00315, Peaxi162Scf00761g00039, Peaxi162Scf00763g00122, Peaxi162Scf00763g00230, Peaxi162Scf00763g00330,
Peaxi162Scf00765g00131, Peaxi162Scf00767g00521, Peaxi162Scf00772g00016, Peaxi162Scf00773g00013, Peaxi162Scf00774g00013, Peaxi162Scf00774g00121, Peaxi162Scf00776g00027, Peaxi162Scf00776g00227, Peaxi162Scf00783g00313, Peaxi162Scf00783g00342, Peaxi162Scf00786g00018, Peaxi162Scf00786g00442, Peaxi162Scf00788g10013, Peaxi162Scf00789g00012, Peaxi162Scf00789g00219, Peaxi162Scf00789g00533, Peaxi162Scf00791g00011, Peaxi162Scf00791g00023, Peaxi162Scf00796g00213, Peaxi162Scf00797g00115, Peaxi162Scf00799g00311, Peaxi162Scf00802g00028, Peaxi162Scf00802t00002, Peaxi162Scf00803g00118, Peaxi162Scf00803g00531,
Peaxi162Scf00809g00002, Peaxi162Scf00811g00039, Peaxi162Scf00811g00111, Peaxi162Scf00811g00222, Peaxi162Scf00811g00311, Peaxi162Scf00811g00441, Peaxi162Scf00814g00228, Peaxi162Scf00815g00124, Peaxi162Scf00815g00125, Peaxi162Scf00815g00348, Peaxi162Scf00818g00014, Peaxi162Scf00818g00526, Peaxi162Scf00820g00019, Peaxi162Scf00823g00039, Peaxi162Scf00824g00019, Peaxi162Scf00825g00016, Peaxi162Scf00825g00022, Peaxi162Scf00825g00123, Peaxi162Scf00828g00415, Peaxi162Scf00829g00216, Peaxi162Scf00832g00326, Peaxi162Scf00836g00112, Peaxi162Scf00836g00219, Peaxi162Scf00839g00013, Peaxi162Scf00845g00034,
Peaxi162Scf00848g00318, Peaxi162Scf00852g00024, Peaxi162Scf00855g00210, Peaxi162Scf00855g00233, Peaxi162Scf00858g00315, Peaxi162Scf00870g00003, Peaxi162Scf00870g00011, Peaxi162Scf00871g00016, Peaxi162Scf00876g00221, Peaxi162Scf00877g00125, Peaxi162Scf00878g00111, Peaxi162Scf00878g00328, Peaxi162Scf00879g00019, Peaxi162Scf00880g00321, Peaxi162Scf00881g00226, Peaxi162Scf00881g00227, Peaxi162Scf00883g01013, Peaxi162Scf00891g00219, Peaxi162Scf00892g00009, Peaxi162Scf00892g00123, Peaxi162Scf00894g00002, Peaxi162Scf00900g00029, Peaxi162Scf00901g00420, Peaxi162Scf00904g00122, Peaxi162Scf00904g00132,
Peaxi162Scf00904g00476, Peaxi162Scf00907g00121, Peaxi162Scf00912g00006, Peaxi162Scf00912g00019, Peaxi162Scf00913g00019, Peaxi162Scf00914g00315, Peaxi162Scf00920g00026, Peaxi162Scf00921g00134, Peaxi162Scf00921g00239, Peaxi162Scf00922g00016, Peaxi162Scf00922g00028, Peaxi162Scf00925g00327, Peaxi162Scf00928g00002, Peaxi162Scf00931g00036, Peaxi162Scf00931g00119, Peaxi162Scf00932g00007, Peaxi162Scf00932t00021, Peaxi162Scf00937g00312, Peaxi162Scf00937g00322, Peaxi162Scf00939g00006, Peaxi162Scf00942g00021, Peaxi162Scf00948g00026, Peaxi162Scf00951g00214, Peaxi162Scf00951g00330, Peaxi162Scf00953g00002,
Peaxi162Scf00953g00514, Peaxi162Scf00957g00326, Peaxi162Scf00957t00031, Peaxi162Scf00964g00140, Peaxi162Scf00970g00169, Peaxi162Scf00972g00018, Peaxi162Scf00976g00315, Peaxi162Scf00977g00007, Peaxi162Scf00980g00008, Peaxi162Scf00983g00015, Peaxi162Scf00984g00022, Peaxi162Scf00986g00115, Peaxi162Scf00988g00324, Peaxi162Scf00991g00210, Peaxi162Scf00993g00007, Peaxi162Scf00993g00332, Peaxi162Scf00995g00328, Peaxi162Scf00998g00028, Peaxi162Scf00998g00033, Peaxi162Scf00999g00311, Peaxi162Scf01002g00117, Peaxi162Scf01010g00124, Peaxi162Scf01011g00213, Peaxi162Scf01015g00114, Peaxi162Scf01018g00005,
Peaxi162Scf01024g00325, Peaxi162Scf01026g00001, Peaxi162Scf01035g00220, Peaxi162Scf01038g00013, Peaxi162Scf01038g00137, Peaxi162Scf01040g00007, Peaxi162Scf01042g00022, Peaxi162Scf01049g00011, Peaxi162Scf01049g00047, Peaxi162Scf01052g00002, Peaxi162Scf01056g00241, Peaxi162Scf01058g00154, Peaxi162Scf01061g00130, Peaxi162Scf01063g00223, Peaxi162Scf01064g00259, Peaxi162Scf01070g00016, Peaxi162Scf01073g00030, Peaxi162Scf01079g00216, Peaxi162Scf01079g00221, Peaxi162Scf01082g00113, Peaxi162Scf01083g00019, Peaxi162Scf01084g00119, Peaxi162Scf01086g00027, Peaxi162Scf01086g00033, Peaxi162Scf01087g00125,
Peaxi162Scf01090g00130, Peaxi162Scf01090g10011, Peaxi162Scf01096g00025, Peaxi162Scf01097g00313, Peaxi162Scf01099g00011, Peaxi162Scf01099g00015, Peaxi162Scf01107g00003, Peaxi162Scf01108g00110, Peaxi162Scf01111g00017, Peaxi162Scf01111g00112, Peaxi162Scf01114g00116, Peaxi162Scf01115g00013, Peaxi162Scf01116g00015, Peaxi162Scf01122g00018, Peaxi162Scf01123g00008, Peaxi162Scf01125g00411, Peaxi162Scf01132g00342, Peaxi162Scf01141g00126, Peaxi162Scf01149g00018, Peaxi162Scf01149g00113, Peaxi162Scf01167g00015, Peaxi162Scf01168g00013, Peaxi162Scf01196g00022, Peaxi162Scf01201g00017, Peaxi162Scf01204g00001,
Peaxi162Scf01205g00038, Peaxi162Scf01205g00112, Peaxi162Scf01208g00142, Peaxi162Scf01216g00009, Peaxi162Scf01233g00113, Peaxi162Scf01238g00113, Peaxi162Scf01238g00116, Peaxi162Scf01238g00221, Peaxi162Scf01242g00009, Peaxi162Scf01242g00012, Peaxi162Scf01242g00035, Peaxi162Scf01246g00007, Peaxi162Scf01254g00029, Peaxi162Scf01256g00224, Peaxi162Scf01261g00013, Peaxi162Scf01265g00121, Peaxi162Scf01265g00124, Peaxi162Scf01270g00111, Peaxi162Scf01274g00013, Peaxi162Scf01292g00029, Peaxi162Scf01294g00015, Peaxi162Scf01294g00240, Peaxi162Scf01302g00045, Peaxi162Scf01305g00027, Peaxi162Scf01305g00029,
Peaxi162Scf01306g00019, Peaxi162Scf01311g00015, Peaxi162Scf01311g00019, Peaxi162Scf01311g00120, Peaxi162Scf01311g00122, Peaxi162Scf01312g00070, Peaxi162Scf01313g00029, Peaxi162Scf01316g00017, Peaxi162Scf01327g00136, Peaxi162Scf01336g00022, Peaxi162Scf01347g00012, Peaxi162Scf01363g00024, Peaxi162Scf01364g00001, Peaxi162Scf01365g00026, Peaxi162Scf01365g00029, Peaxi162Scf01372g00031, Peaxi162Scf01385g00030, Peaxi162Scf01388g00003, Peaxi162Scf01388g00018, Peaxi162Scf01398g00012, Peaxi162Scf01409g00017, Peaxi162Scf01415g00032, Peaxi162Scf01424g00013, Peaxi162Scf01424g00014, Peaxi162Scf01445g00008,
Peaxi162Scf01461g00026, Peaxi162Scf01481g00018, Peaxi162Scf01530g00011, Peaxi162Scf01550g00012, Peaxi162Scf01604g00015, Peaxi162Scf01607g00114, Peaxi162Scf01623g00014, Peaxi162Scf01650g00038, Peaxi162Scf01650g00043, Peaxi162Scf01694g00015, Peaxi162Scf01730g00015, Peaxi162Scf01730g00016, Peaxi162Scf01732g00023, Peaxi162Scf01759g00005, Peaxi162Scf01826g00011, Peaxi162Scf01838g00001, Peaxi162Scf01890g00025, Peaxi162Scf01938g00005, Peaxi162Scf02133g00022, Peaxi162Scf02614g00004, Peaxi162Scf02754g00014, Peaxi162Scf03110g00001, Peaxi162Scf03271g00006, Peaxi162Scf03271g00013, Peaxi162Scf03377g00003,
Peaxi162Scf04513t00001, Peaxi162Scf77303g00001, Peaxi162Scf82847g00001

Regulon: Peaxi162Scf01084g00119 targets
